L-alanine degradation via transaminase pathway in Pelodiscus sinensis

Class: Amino-acid degradation. Proteins placed by automatic annotation (unreviewed entries).

Sub-pathway: pyruvate from L-alanine
Step 1 of 1: alanine transaminase (EC 2.6.1.2). Genes: ENSPSIG00000013523.1 (K7G4K1)
  L-alanine + 2-oxoglutarate = pyruvate + L-glutamate [RHEA:19453]
